A KEGG organism pathway
Organism: Pseudomonas parafulva (Prokaryotes > Bacteria > other Gammaproteobacteria > Pseudomonas)
The steps and any description are KEGG's general ones. This genome's genes are matched to them by orthology.

Reaction sequence 1 (genes listed for only part of it):
1) Sulfur-carrier protein => Adenylyl-[sulfur-carrier protein]. Reaction R07459. No gene is listed for this step.
2) Adenylyl-[sulfur-carrier protein] => Thiocarboxy-[sulfur-carrier protein]. [Enzyme]-S-sulfanylcysteine + Adenylyl-[sulfur-carrier protein] + Reduced acceptor <=> AMP + Thiocarboxy-[sulfur-carrier protein] + [Enzyme]-cysteine + Acceptor (R07461, EC 2.8.1.4). Catalysed by tRNA uracil 4-sulfurtransferase: NJ69_20570.
3) New starting compound: Glycine => Iminoglycine. Glycine + Oxygen <=> Iminoglycine + Hydrogen peroxide (R07463, EC 1.4.3.19). Catalysed by glycine oxidase: NJ69_00595.
4) 1-Deoxy-D-xylulose 5-phosphate + Iminoglycine + Thiocarboxy-[sulfur-carrier protein] => 2-[(2R,5Z)-2-Carboxy-4-methylthiazol-5(2H)-ylidene]ethyl phosphate. 1-Deoxy-D-xylulose 5-phosphate + Iminoglycine + Thiocarboxy-[sulfur-carrier protein] <=> 2-[(2R,5Z)-2-Carboxy-4-methylthiazol-5(2H)-ylidene]ethyl phosphate + Sulfur-carrier protein + 2 H2O (R10247, EC 2.8.1.10). Catalysed by thiazole synthase: NJ69_20050.
5) 2-[(2R,5Z)-2-Carboxy-4-methylthiazol-5(2H)-ylidene]ethyl phosphate => 2-(2-Carboxy-4-methylthiazol-5-yl)ethyl phosphate. Reaction R09977. No gene is listed for this step.
6) New starting compound: Aminoimidazole ribotide => 4-Amino-2-methyl-5-(phosphooxymethyl)pyrimidine. Aminoimidazole ribotide + S-Adenosyl-L-methionine <=> 4-Amino-2-methyl-5-(phosphooxymethyl)pyrimidine + 5'-Deoxyadenosine + L-Methionine + Formate + CO (R03472, EC 4.1.99.17). Catalysed by phosphomethylpyrimidine synthase: NJ69_21270.
7) 4-Amino-2-methyl-5-(phosphooxymethyl)pyrimidine => 4-Amino-5-hydroxymethyl-2-methylpyrimidine diphosphate. ATP + 4-Amino-2-methyl-5-(phosphooxymethyl)pyrimidine <=> ADP + 4-Amino-5-hydroxymethyl-2-methylpyrimidine diphosphate (R04509, EC 2.7.4.7). Catalysed by hydroxymethylpyrimidine/phosphomethylpyrimidine kinase: NJ69_15530.
8) 4-Amino-5-hydroxymethyl-2-methylpyrimidine diphosphate + 2-(2-Carboxy-4-methylthiazol-5-yl)ethyl phosphate => Thiamin monophosphate. 4-Amino-5-hydroxymethyl-2-methylpyrimidine diphosphate + 2-(2-Carboxy-4-methylthiazol-5-yl)ethyl phosphate <=> Thiamin monophosphate + Diphosphate + CO2 (R10712, EC 2.5.1.3). Catalysed by thiamine-phosphate pyrophosphorylase: NJ69_15535.
9) Thiamin monophosphate => Thiamin diphosphate. ATP + Thiamin monophosphate <=> ADP + Thiamin diphosphate (R00617, EC 2.7.4.16). Catalysed by thiamine-monophosphate kinase: NJ69_15980.

Reaction sequence 2 (genes listed for only part of it):
1) 5-(2-Hydroxyethyl)-4-methylthiazole => 4-Methyl-5-(2-phosphooxyethyl)thiazole. Reaction R04448. No gene is listed for this step.
2) New starting compound: 4-Amino-5-hydroxymethyl-2-methylpyrimidine => 4-Amino-2-methyl-5-(phosphooxymethyl)pyrimidine. ATP + 4-Amino-5-hydroxymethyl-2-methylpyrimidine <=> ADP + 4-Amino-2-methyl-5-(phosphooxymethyl)pyrimidine (R03471, EC 2.7.1.49). Catalysed by hydroxymethylpyrimidine/phosphomethylpyrimidine kinase: NJ69_15530.
3) 4-Amino-2-methyl-5-(phosphooxymethyl)pyrimidine => 4-Amino-5-hydroxymethyl-2-methylpyrimidine diphosphate. Reaction R04509 (NJ69_15530), as in step 7 of reaction sequence 1.
4) 4-Amino-5-hydroxymethyl-2-methylpyrimidine diphosphate + 4-Methyl-5-(2-phosphooxyethyl)thiazole => Thiamin monophosphate. 4-Amino-5-hydroxymethyl-2-methylpyrimidine diphosphate + 4-Methyl-5-(2-phosphooxyethyl)thiazole <=> Diphosphate + Thiamin monophosphate (R03223, EC 2.5.1.3). Catalysed by thiamine-phosphate pyrophosphorylase: NJ69_15535.

Further reactions:
Thiamin monophosphate => Thiamine. Thiamin monophosphate + H2O <=> Thiamine + Orthophosphate (R02135, EC 3.1.3.100). Catalysed by ribosome biogenesis GTPase / thiamine phosphate phosphatase: NJ69_21360.
Thiamin diphosphate => Thiamin monophosphate. Thiamin diphosphate + H2O <=> Thiamin monophosphate + Orthophosphate (R00615, EC 3.6.1.-). Catalysed by ribosome biogenesis GTPase / thiamine phosphate phosphatase: NJ69_21360.
Thiamin diphosphate => Thiamin triphosphate. Thiamin diphosphate + ADP <=> Thiamin triphosphate + AMP (R11319, EC 2.7.4.3). Catalysed by adenylate kinase: NJ69_01975.
D-Glyceraldehyde 3-phosphate + Pyruvate => 1-Deoxy-D-xylulose 5-phosphate. Pyruvate + D-Glyceraldehyde 3-phosphate <=> 1-Deoxy-D-xylulose 5-phosphate + CO2 (R05636, EC 2.2.1.7). Catalysed by 1-deoxy-D-xylulose-5-phosphate synthase: NJ69_15950.
[Enzyme]-cysteine + L-Cysteine => [Enzyme]-S-sulfanylcysteine. [Enzyme]-cysteine + L-Cysteine <=> [Enzyme]-S-sulfanylcysteine + L-Alanine (R07460, EC 2.8.1.7). Catalysed by cysteine desulfurase: NJ69_09745, NJ69_01030.

Compounds on the reference map, across all species:
NAD+; Pyridoxal phosphate; Pyruvate; Glycine; Thiamin diphosphate; L-Tyrosine; L-Cysteine; D-Glyceraldehyde 3-phosphate; Thiamine; Thiamin monophosphate; 4-Amino-5-hydroxymethyl-2-methylpyrimidine; Thiamine acetic acid; Thiamin triphosphate; Aminoimidazole ribotide; 5-(2-Hydroxyethyl)-4-methylthiazole; 4-Methyl-5-(2-phosphooxyethyl)thiazole; 4-Amino-2-methyl-5-(phosphooxymethyl)pyrimidine; 4-Amino-5-hydroxymethyl-2-methylpyrimidine diphosphate; Thiamine aldehyde; 1-Deoxy-D-xylulose 5-phosphate; Iminoglycine; Sulfur-carrier protein; [Enzyme]-cysteine; [Enzyme]-S-sulfanylcysteine; Adenylyl-[sulfur-carrier protein]; Thiocarboxy-[sulfur-carrier protein]; N-Formyl-4-amino-5-aminomethyl-2-methylpyrimidine; 2-[(2R,5Z)-2-Carboxy-4-methylthiazol-5(2H)-ylidene]ethyl phosphate; 2-(2-Carboxy-4-methylthiazol-5-yl)ethyl phosphate; 4-Amino-5-aminomethyl-2-methylpyrimidine; ADP-5-ethyl-4-methylthiazole-2-carboxylate

Name of this pathway: Thiamine metabolism - Pseudomonas parafulva
KEGG pathway ppv00730
Class: Metabolism > Metabolism of cofactors and vitamins

Related pathways:
Glycolysis / Gluconeogenesis; Purine metabolism; Glycine, serine and threonine metabolism; Cysteine and methionine metabolism; Phenylalanine, tyrosine and tryptophan biosynthesis; Vitamin B6 metabolism
